# alpha-Linolenic acid metabolism - Lutzomyia longipalpis
KEGG pathway lll00592
Organism: Lutzomyia longipalpis (Eukaryotes > Animals > Insects > Diptera)
Projected from a reference pathway through KEGG orthologs, so not all of it need apply to this organism.
Only part of this genome's gene assignments is listed here.
Class: Metabolism > Lipid metabolism

[Reactions]
* OPC8-CoA => trans-2-Enoyl-OPC8-CoA. OPC8-CoA + FAD <=> trans-2-Enoyl-OPC8-CoA + FADH2 (R07888, EC 1.3.3.6). Catalysed by acyl-CoA oxidase: 129788988, ACOX1 (129792591).
* OPC6-CoA => trans-2-Enoyl-OPC6-CoA. OPC6-CoA + FAD <=> trans-2-Enoyl-OPC6-CoA + FADH2 (R07892, EC 1.3.3.6). Catalysed by acyl-CoA oxidase: 129788988, ACOX1.
* OPC4-CoA => trans-2-Enoyl-OPC4-CoA. OPC4-CoA + FAD <=> trans-2-Enoyl-OPC4-CoA + FADH2 (R07896, EC 1.3.3.6). Catalysed by acyl-CoA oxidase: 129788988, ACOX1.
* Phosphatidylcholine => (9Z,12Z,15Z)-Octadecatrienoic acid. Phosphatidylcholine + H2O <=> 1-Acyl-sn-glycero-3-phosphocholine + (9Z,12Z,15Z)-Octadecatrienoic acid (R07859, EC 3.1.1.4). Catalysed by calcium-independent phospholipase A2: iPLA2-VIA (129793349).
